One subsystem of EMBL GEMs Altererythrobacter marensis KCTC 22370, a genome-scale metabolic model of Altererythrobacter marensis KCTC 22370: 3 reactions and 2 genes.
The model file names no subsystems; reactions are grouped by the subsystem or pathway that their identifiers have in BiGG, VMH, KEGG or MetaCyc, so a group may be only a fragment of its pathway.

- Acetyl-CoA + H2O + 2,3,4,5-Tetrahydrodipicolinate -> Coenzyme A + N-Acetyl-L-2-amino-6-oxopimelate in the cytosol. L-2,3,4,5-tetrahydrodipicolinate N2-acetyltransferase (EC 2.3.1.89), encoded by WP_047807098.1.
- L-Glutamate + N-Acetyl-L-2-amino-6-oxopimelate <-> 2-Oxoglutarate + N6-Acetyl-LL-2,6-diaminoheptanedioate in the cytosol. E N-acetyl-L,L-diaminopimelate aminotransferase (EC 2.6.1.-), encoded by WP_047807907.1.
- H2O + N6-Acetyl-LL-2,6-diaminoheptanedioate <-> LL-2,6-Diaminoheptanedioate + Acetate in the cytosol. N-acetyl-L,L-diaminopimelate deacetylase (EC 3.5.1.47), no gene assigned.

Genes: WP_047807907.1, WP_047807098.1

Subsystem: Lysine biosynthesis